Chromatin organisation > post-translational histone modification > histone lysine methylation > class-I histone methyltransferase activities > PRC2 histone methylation complex > VRN/FIS/EMF core subcomplexes > component FIE
Brassica napus, MapMan bin assignment (PLAZA 5.0)

Identifier: 12.3.3.2.1.1.2
Parent bin: Chromatin organisation > post-translational histone modification > histone lysine methylation > class-I histone methyltransferase activities > PRC2 histone methylation complex > VRN/FIS/EMF core subcomplexes

Genes assigned to this bin (9):
C05p43450, A05p28060, C01p43500, C05p43330, A05p28070, C05p43430, A05p28030, A01p34090, C05p43470
